MapMan bin: Vesicle trafficking > multi-pathway trafficking regulation > clathrin coated vesicle (CCV) machinery > CCV accessory factor activities > clathrin assembly protein (AP180)
Species: Glycine max
Database: MapMan bin assignment (MapMan store resource 533)
Identifier: 22.5.1.8.1
Parent bin: Vesicle trafficking > multi-pathway trafficking regulation > clathrin coated vesicle (CCV) machinery > CCV accessory factor activities

Genes assigned to this bin (1):
- LOC100796749 (clathrin coat assembly protein AP180)
